Photosynthesis > photophosphorylation > chlororespiration > NADH dehydrogenase-like (NDH) complex > assembly and maintenance
Pisum sativum, MapMan bin assignment (PLAZA 5.0)

Identifier: 1.1.8.1.6
Parent bin: Photosynthesis > photophosphorylation > chlororespiration > NADH dehydrogenase-like (NDH) complex
Child terms with annotated genes: Photosynthesis > photophosphorylation > chlororespiration > NADH dehydrogenase-like (NDH) complex > assembly and maintenance > ndhA-specific mRNA splicing factor (1); Photosynthesis > photophosphorylation > chlororespiration > NADH dehydrogenase-like (NDH) complex > assembly and maintenance > assembly factor (CRR9) (1); Photosynthesis > photophosphorylation > chlororespiration > NADH dehydrogenase-like (NDH) complex > assembly and maintenance > assembly factor (PQL3) (1); Photosynthesis > photophosphorylation > chlororespiration > NADH dehydrogenase-like (NDH) complex > assembly and maintenance > Cpn60 chaperonin heterodimer (4); Photosynthesis > photophosphorylation > chlororespiration > NADH dehydrogenase-like (NDH) complex > assembly and maintenance > assembly factor (CRR1) (1); Photosynthesis > photophosphorylation > chlororespiration > NADH dehydrogenase-like (NDH) complex > assembly and maintenance > assembly factor (CRR3) (1); Photosynthesis > photophosphorylation > chlororespiration > NADH dehydrogenase-like (NDH) complex > assembly and maintenance > assembly factor (CRR6) (1); Photosynthesis > photophosphorylation > chlororespiration > NADH dehydrogenase-like (NDH) complex > assembly and maintenance > assembly factor (CRR7) (1); Photosynthesis > photophosphorylation > chlororespiration > NADH dehydrogenase-like (NDH) complex > assembly and maintenance > assembly factor (NDF5) (1); Photosynthesis > photophosphorylation > chlororespiration > NADH dehydrogenase-like (NDH) complex > assembly and maintenance > assembly factor (CRR41) (1); Photosynthesis > photophosphorylation > chlororespiration > NADH dehydrogenase-like (NDH) complex > assembly and maintenance > assembly factor (CRR42) (1)

Photosynthesis > photophosphorylation > chlororespiration > NADH dehydrogenase-like (NDH) complex > assembly and maintenance > ndhA-specific mRNA splicing factor (1):
Psat6g231320

Photosynthesis > photophosphorylation > chlororespiration > NADH dehydrogenase-like (NDH) complex > assembly and maintenance > assembly factor (CRR9) (1):
- Psat1g208920

Photosynthesis > photophosphorylation > chlororespiration > NADH dehydrogenase-like (NDH) complex > assembly and maintenance > assembly factor (PQL3) (1):
Psat4g221240

Photosynthesis > photophosphorylation > chlororespiration > NADH dehydrogenase-like (NDH) complex > assembly and maintenance > Cpn60 chaperonin heterodimer (4):
Psat1g001680, Psat2g080360, Psat6g016920, Psat7g144320

Photosynthesis > photophosphorylation > chlororespiration > NADH dehydrogenase-like (NDH) complex > assembly and maintenance > assembly factor (CRR1) (1):
Psat6g200960

Photosynthesis > photophosphorylation > chlororespiration > NADH dehydrogenase-like (NDH) complex > assembly and maintenance > assembly factor (CRR3) (1):
Psat6g044480

Photosynthesis > photophosphorylation > chlororespiration > NADH dehydrogenase-like (NDH) complex > assembly and maintenance > assembly factor (CRR6) (1):
Psat7g049360

Photosynthesis > photophosphorylation > chlororespiration > NADH dehydrogenase-like (NDH) complex > assembly and maintenance > assembly factor (CRR7) (1):
- Psat1g068880

Photosynthesis > photophosphorylation > chlororespiration > NADH dehydrogenase-like (NDH) complex > assembly and maintenance > assembly factor (NDF5) (1):
Psat0s2522g0120

Photosynthesis > photophosphorylation > chlororespiration > NADH dehydrogenase-like (NDH) complex > assembly and maintenance > assembly factor (CRR41) (1):
Psat5g251800

Photosynthesis > photophosphorylation > chlororespiration > NADH dehydrogenase-like (NDH) complex > assembly and maintenance > assembly factor (CRR42) (1):
- Psat5g107600
